Ribosome 50S subunit in Coraliomargarita akajimensis DSM 45221

Genome GCF_000025905.1 (Verrucomicrobiota); 31 of 33 orthologous groups present.

- RplA, Ribosomal protein L1 (COG0081): CAKA_RS13460 (WP_013044444.1, 234 aa)
- RplB, Ribosomal protein L2 (COG0090): CAKA_RS08360 (WP_013043428.1, 281 aa)
- RplC, Ribosomal protein L3 (COG0087): CAKA_RS08375 (WP_013043431.1, 214 aa)
- RplD, Ribosomal protein L4 (COG0088): CAKA_RS08370 (WP_013043430.1, 212 aa)
- RplE, Ribosomal protein L5 (COG0094): CAKA_RS08310 (WP_013043418.1, 199 aa)
- RplF, Ribosomal protein L6P/L9E (COG0097): CAKA_RS08295 (WP_013043415.1, 178 aa)
- RplI, Ribosomal protein L9 (COG0359): CAKA_RS07845 (WP_013043326.1, 165 aa)
- RplJ, Ribosomal protein L10 (COG0244): CAKA_RS13465 (WP_013044445.1, 173 aa)
- RplK, Ribosomal protein L11 (COG0080): CAKA_RS13455 (WP_013044443.1, 141 aa)
- RplL, Ribosomal protein L7/L12 (COG0222): CAKA_RS13470 (WP_013044446.1, 128 aa)
- RplM, Ribosomal protein L13 (COG0102): CAKA_RS00785 (WP_013041919.1, 141 aa)
- RplN, Ribosomal protein L14 (COG0093): CAKA_RS08320 (WP_013043420.1, 120 aa)
- RplO, Ribosomal protein L15 (COG0200): CAKA_RS08280 (WP_013043412.1, 155 aa)
- RplP, Ribosomal protein L16/L10AE (COG0197): CAKA_RS08335 (WP_013043423.1, 138 aa)
- RplQ, Ribosomal protein L17 (COG0203): CAKA_RS08245 (WP_013043405.1, 198 aa)
- RplR, Ribosomal protein L18 (COG0256): CAKA_RS08290 (WP_013043414.1, 117 aa)
- RplS, Ribosomal protein L19 (COG0335): CAKA_RS14955 (WP_013044736.1, 121 aa)
- RplT, Ribosomal protein L20 (COG0292): CAKA_RS14810 (WP_013044708.1, 120 aa)
- RplU, Ribosomal protein L21 (COG0261): CAKA_RS06280 (WP_013043015.1, 104 aa)
- RplV, Ribosomal protein L22 (COG0091): CAKA_RS08345 (WP_013043425.1, 111 aa)
- RplW, Ribosomal protein L23 (COG0089): CAKA_RS08365 (WP_013043429.1, 96 aa)
- RplX, Ribosomal protein L24 (COG0198): CAKA_RS08315 (WP_013043419.1, 80 aa)
- RpmA, Ribosomal protein L27 (COG0211): CAKA_RS06285 (WP_013043016.1, 80 aa)
- RpmB, Ribosomal protein L28 (COG0227): CAKA_RS05790 (WP_013042928.1, 76 aa)
- RpmC, Ribosomal protein L29 (COG0255): CAKA_RS08330 (WP_013043422.1, 67 aa)
- RpmE, Ribosomal protein L31 (COG0254): CAKA_RS12165 (WP_013044187.1, 81 aa)
- RpmF, Ribosomal protein L32 (COG0333): CAKA_RS14680 (WP_013044680.1, 59 aa)
- RpmG, Ribosomal protein L33 (COG0267): CAKA_RS14825 (WP_013044711.1, 58 aa)
- RpmH, Ribosomal protein L34 (COG0230): CAKA_RS12285 (WP_013044210.1, 44 aa)
- RpmI, Ribosomal protein L35 (COG0291): CAKA_RS14805 (WP_041745215.1, 63 aa)
- RpmJ, Ribosomal protein L36 (COG0257): CAKA_RS16590 (WP_013044186.1, 41 aa)
Not found in this genome: RplY (COG1825), RpmD (COG1841)
